One subsystem of Hypericibacter-adhaerens (paromita98/RECONSTRUCTION-OF-GENOME-SCALE-METABOLIC-MODEL), a genome-scale metabolic model of Hypericibacter adhaerens: 18 reactions and 6 genes.

1. 4-Coumarate:CoA ligase (AMP-forming), EC 6.2.1.12
   ATP + CoA + 4-Coumarate → PPi + H+ + AMP + 4-Coumaroyl-CoA  (cytosol)
   Genes: NZ_CP042582_1_5336365_5334329

2. Malonyl-CoA:4-Coumaroyl-CoA malonyltransferase(cyclizing), EC 2.3.1.74, 2.3.1.120
   3 H+ + 3 Malonyl-CoA + 4-Coumaroyl-CoA → 3 CO2 + 4 CoA + Isosalipurpol  (cytosol)
   Genes: NZ_CP042582_1_2409595_2408567

3. flavanone lyase (decyclizing), EC 5.5.1.6
   Isosalipurpol → Naringenin  (cytosol)

4. malonyl-CoA:4-coumaroyl-CoA malonyltransferase (cyclizing, reducing), EC 2.3.1.74, 2.3.1.120
   4 H+ + NADPH + 3 Malonyl-CoA + 4-Coumaroyl-CoA → H2O + 3 CO2 + NADP + 4 CoA + Isoliquiritigenin  (cytosol)
   Genes: NZ_CP042582_1_2409595_2408567

5. flavanone lyase (decyclizing), EC 5.5.1.6
   Isoliquiritigenin → Liquiritigenin  (cytosol)

6. Caffeate:CoA ligase (AMP-forming), EC 6.2.1.12
   ATP + CoA + Caffeate → PPi + H+ + AMP + Caffeoyl-CoA  (cytosol)
   Genes: NZ_CP042582_1_5336365_5334329

7. malonyl-CoA:caffeoyl-CoA malonyltransferase (cyclizing), EC 2.3.1.74, 2.3.1.120
   3 H+ + 3 Malonyl-CoA + Caffeoyl-CoA → 3 CO2 + 4 CoA + Eriodictyol chalcone  (cytosol)
   Genes: NZ_CP042582_1_2409595_2408567

8. Ferulate:CoA ligase (AMP-forming), EC 6.2.1.34
   ATP + CoA + Ferulate → PPi + H+ + AMP + Feruloyl-CoA  (cytosol)
   Genes: NZ_CP042582_1_1697096_1695576 or NZ_CP042582_1_2028288_2026864 or NZ_CP042582_1_4995537_4996955 or NZ_CP042582_1_5336365_5334329 or NZ_CP042582_1_5761591_5760182

9. malonyl-CoA:feruloyl-CoA malonyltransferase (cyclizing), EC 2.3.1.74, 2.3.1.120
   3 H+ + 3 Malonyl-CoA + Feruloyl-CoA → 3 CO2 + 4 CoA + Homoeriodictyol chalcone  (cytosol)
   Genes: NZ_CP042582_1_2409595_2408567

10. Sinapate:CoA ligase (AMP-forming), EC 6.2.1.12
   ATP + CoA + Sinapate → PPi + H+ + AMP + Sinapoyl-CoA  (cytosol)
   Genes: NZ_CP042582_1_5336365_5334329

11. trans-Cinnamate:CoA ligase (AMP-forming), EC 6.2.1.12
   ATP + CoA + (E)-Cinnamate → PPi + H+ + AMP + Cinnamoyl-CoA  (cytosol)
   Genes: NZ_CP042582_1_5336365_5334329

12. malonyl-CoA:cinnamoyl-CoA malonyltransferase (cyclizing), EC 2.3.1.74, 2.3.1.120
   3 H+ + 3 Malonyl-CoA + Cinnamoyl-CoA → 3 CO2 + 4 CoA + Pinocembrin chalcone  (cytosol)
   Genes: NZ_CP042582_1_2409595_2408567

13. flavanone lyase (decyclizing), EC 5.5.1.6
   Pinocembrin chalcone → Pinocembrin  (cytosol)

14. Flavanone lyase (decyclizing), EC 5.5.1.6
   2'-Hydroxychalcone → Flavanone  (cytosol)

15. 4-coumarate:CoA ligase (AMP-forming), EC 6.2.1.12
   ATP + CoA + 5-Hydroxyferulate → PPi + AMP + 5-Hydroxyferuloyl-CoA  (cytosol)
   Genes: NZ_CP042582_1_5336365_5334329

16. flavanone lyase (decyclizing), EC 5.5.1.6
   Butein → Butin  (cytosol)

17. Flavanone lyase (decyclizing), EC 5.5.1.6
   2'-Hydroxychalcone → (2S)-Flavanone  (cytosol)

18. Taxofolin isomerase, EC 5.5.1.6
   Taxifolin ⇌ Alphitonin-c0  (cytosol)

Genes: NZ_CP042582_1_2409595_2408567, NZ_CP042582_1_5336365_5334329, NZ_CP042582_1_1697096_1695576, NZ_CP042582_1_2028288_2026864, NZ_CP042582_1_4995537_4996955, NZ_CP042582_1_5761591_5760182

Subsystem: flavonoid di-C-glucosylation